UMP biosynthesis via salvage pathway in Streptomonospora salina

Class: Pyrimidine metabolism. Proteins placed by automatic annotation (unreviewed entries).

Sub-pathway: UMP from uracil
Step 1 of 1: uracil phosphoribosyltransferase (EC 2.4.2.9). Genes: upp (HNR25_002428, A0A841E499)
  UMP + diphosphate = 5-phospho-alpha-D-ribose 1-diphosphate + uracil [RHEA:13017]
